Pathway: Cysteine and methionine metabolism - Borreliella yangtzensis
KEGG pathway byn00270
Organism: Borreliella yangtzensis (Prokaryotes > Bacteria > Spirochaetota > Borreliella)
The steps and any description are KEGG's general ones. This genome's genes are matched to them by orthology.
Class: Metabolism > Amino acid metabolism

Cysteine and methionine are sulfur-containing amino acids. Cysteine is synthesized from serine through different pathways in different organism groups. In bacteria and plants, cysteine is converted from serine (via acetylserine) by transfer of hydrogen sulfide. In animals, methionine-derived homocysteine is used as sulfur source and its condensation product with serine (cystathionine) is converted to cysteine. Cysteine is metabolized to pyruvate in multiple routes. Methionine is an essential amino acid, which animals cannot synthesize. In bacteria and plants, methionine is synthesized from aspartate. S-Adenosylmethionine (SAM), synthesized from methionine and ATP, is a methyl group donor in many important transfer reactions including DNA methylation for regulation of gene expression. SAM may also be used to regenerate methionine in the methionine salvage pathway.

Cysteine biosynthesis, methionine => cysteine (module M00609, partly present):
1. L-Methionine => S-Adenosyl-L-methionine. Orthophosphate + Diphosphate + S-Adenosyl-L-methionine <=> ATP + L-Methionine + H2O (R00177, EC 2.5.1.6). Catalysed by S-adenosylmethionine synthetase: metK (QIA34_02405).
2. S-Adenosyl-L-methionine => S-Adenosyl-L-homocysteine. Reaction R10404. No gene is listed for this step.
3. S-Adenosyl-L-homocysteine => S-Ribosyl-L-homocysteine. S-Adenosyl-L-homocysteine + H2O <=> S-Ribosyl-L-homocysteine + Adenine (R00194, EC 3.2.2.9). Catalysed by adenosylhomocysteine nucleosidase: QIA34_02400, QIA34_03490, QIA34_04830.
4. S-Ribosyl-L-homocysteine => L-Homocysteine. S-Ribosyl-L-homocysteine <=> (S)-4,5-Dihydroxypentane-2,3-dione + L-Homocysteine (R01291, EC 4.4.1.21). Catalysed by S-ribosylhomocysteine lyase: QIA34_02410.
5. L-Homocysteine => L-Cystathionine. Reaction R10305. No gene is listed for this step.
6. L-Cystathionine <=> L-Cysteine. Reaction R01001. No gene is listed for this step.

Further reactions:
- 5'-Methylthioadenosine => 5-Methylthio-D-ribose. 5'-Methylthioadenosine + H2O <=> Adenine + 5-Methylthio-D-ribose (R01401, EC 3.2.2.9). Catalysed by adenosylhomocysteine nucleosidase: QIA34_02400, QIA34_03490, QIA34_04830.
- 5'-Methylthioadenosine => S-Methyl-5-thio-D-ribose 1-phosphate. 5'-Methylthioadenosine + Orthophosphate <=> Adenine + S-Methyl-5-thio-D-ribose 1-phosphate (R01402, EC 2.4.2.28). Catalysed by purine-nucleoside/S-methyl-5'-thioadenosine phosphorylase / adenosine deaminase: pgeF (QIA34_02905).
- Mercaptopyruvate => 3-Mercaptolactate. 3-Mercaptolactate + NAD+ <=> Mercaptopyruvate + NADH + H+ (R03104, EC 1.1.1.27). Catalysed by L-lactate dehydrogenase: QIA34_00990.

Compounds on the reference map, across all species:
S-Adenosyl-L-methionine; S-Adenosyl-L-homocysteine; Pyruvate; L-Alanine; L-Aspartate; Glutathione; Sulfate; L-Serine; L-Methionine; Sulfite; L-Cysteine; 2-Oxobutanoate; L-Homocysteine; 5'-Methylthioadenosine; 3-Phospho-D-glycerate; L-Homoserine; Hydrogen sulfide; Methanethiol; L-Aspartate 4-semialdehyde; L-Cystine; L-Cysteate; 3-Sulfino-L-alanine; D-Cysteine; Mercaptopyruvate; O-Acetyl-L-serine; O-Phospho-L-serine; O-Acetyl-L-homoserine; O-Succinyl-L-homoserine; S-Adenosylmethioninamine; 4-Methylthio-2-oxobutanoic acid; 1-Aminocyclopropane-1-carboxylate; L-Homocystine; Thiocysteine; Dehydroalanine; L-Cystathionine; (S)-2-Aminobutanoate; L-Methionine S-oxide; 4-Phospho-L-aspartate; 5-Methylthio-D-ribose; N-Formylmethionine; 3-Phosphonooxypyruvate; S-Inosyl-L-homocysteine; S-Ribosyl-L-homocysteine; S-Methyl-5-thio-D-ribose 1-phosphate; S-Methyl-5-thio-D-ribulose 1-phosphate; Nicotianamine; Aminoacyl-L-methionine; S-Glutathionyl-L-cysteine; 3-Sulfinylpyruvate; 3-Sulfopyruvate; 3-Mercaptolactate; S-Sulfo-L-cysteine; Ethylene; 3-(Methylthio)propanoate; Sulfur dioxide; 1-Deoxy-D-xylulose 5-phosphate; HSO3-; (S)-3-Sulfolactate; (2R)-3-Sulfolactate; 1,2-Dihydroxy-5-(methylthio)pent-1-en-3-one; 2,3-Diketo-5-methylthiopentyl-1-phosphate; 2-Hydroxy-3-keto-5-methylthiopentenyl-1-phosphate; N-Acyl-L-homoserine lactone; 5'-S-Methyl-5'-thioinosine; gamma-L-Glutamyl-L-2-aminobutyrate; Ophthalmate; S-Methyl-1-thio-D-xylulose 5-phosphate

Related pathways:
- Glycolysis / Gluconeogenesis; Glycine, serine and threonine metabolism; Taurine and hypotaurine metabolism; Glutathione metabolism; Pyruvate metabolism; Propanoate metabolism; Pantothenate and CoA biosynthesis; Terpenoid backbone biosynthesis
